DTDP-L-rhamnose biosynthesis in Paramesorhizobium deserti

Class: Carbohydrate biosynthesis. Proteins placed by automatic annotation (unreviewed entries).

Member: dTDP-4-dehydrorhamnose 3,5-epimerase (EC 5.1.3.13). Genes: ATN84_10995 (A0A135HTQ6), ATN84_02860 (A0A135I236)
  dTDP-4-dehydro-6-deoxy-alpha-D-glucose = dTDP-4-dehydro-beta-L-rhamnose [RHEA:16969]
Member: dTDP-4-dehydrorhamnose reductase (EC 1.1.1.133). Genes: ATN84_10985 (A0A135HTQ8)
  dTDP-beta-L-rhamnose + NADP(+) = dTDP-4-dehydro-beta-L-rhamnose + NADPH + H(+) [RHEA:21796]
